Organism: Amphritea atlantica JCM 14776, genome GCF_024347255.1 (Gammaproteobacteria); 8 of 10 orthologous groups of one pathway present.

- ThrA, Homoserine dehydrogenase (COG0460; EC 1.1.1.3): OCU43_RS02175 (WP_091355292.1, 431 aa)
  (1) L-homoserine + NAD(+) = L-aspartate 4-semialdehyde + NADH + H(+). (2) L-homoserine + NADP(+) = L-aspartate 4-semialdehyde + NADPH + H(+)
- MetC, Cystathionine gamma-synthase (COG0626; EC 2.5.1.48): OCU43_RS12095 (WP_091355435.1, 405 aa)
  O-succinyl-L-homoserine + L-cysteine = L,L-cystathionine + succinate + H(+)
- MET2, Homoserine O-acetyltransferase (COG2021; EC 2.3.1.31): OCU43_RS21265 (WP_091360361.1, 388 aa)
  L-homoserine + acetyl-CoA = O-acetyl-L-homoserine + CoA
- MET17, O-acetylhomoserine sulfhydrylase (COG2873; EC 2.5.1.49): OCU43_RS01620 (WP_091354945.1, 424 aa)
  O-acetyl-L-homoserine + methanethiol = L-methionine + acetate + H(+)
- MetE, Methionine synthase II (cobalamin-independent) (COG0620; EC 2.1.1.14): OCU43_RS15330 (WP_091356395.1, 760 aa)
  5-methyltetrahydropteroyltri-L-glutamate + L-homocysteine = tetrahydropteroyltri-L-glutamate + L-methionine
- MetH1, Methionine synthase I (cobalamin-dependent), methyltransferase domain (COG0646; EC 2.1.1.13): OCU43_RS10785 (WP_091359084.1, 1238 aa)
  (6S)-5-methyl-5,6,7,8-tetrahydrofolate + L-homocysteine = (6S)-5,6,7,8-tetrahydrofolate + L-methionine
- MetH2, Methionine synthase I, cobalamin-binding domain (COG1410; EC 2.1.1.13): OCU43_RS10785 (WP_091359084.1, 1238 aa)
  (6S)-5-methyl-5,6,7,8-tetrahydrofolate + L-homocysteine = (6S)-5,6,7,8-tetrahydrofolate + L-methionine
- MetK, S-adenosylmethionine synthetase (COG0192; EC 2.5.1.6): OCU43_RS21190 (WP_091360387.1, 396 aa)
  L-methionine + ATP + H2O = S-adenosyl-L-methionine + phosphate + diphosphate
Not found in this genome: MetA (COG1897), MetK2 (COG1812)

Pathway or system: Methionine biosynthesis.
